Pathway: Tyrosine metabolism - Streptomyces tuirus
KEGG pathway stui00350
Organism: Streptomyces tuirus (Prokaryotes > Bacteria > Actinomycetota > Streptomyces)
Derived from the reference map by orthology, which does not show that the pathway is active here.
Class: Metabolism > Amino acid metabolism

Tyrosine degradation, tyrosine => homogentisate (module M00044, partly present)
1) L-Tyrosine <=> 3-(4-Hydroxyphenyl)pyruvate. L-Tyrosine + 2-Oxoglutarate <=> 3-(4-Hydroxyphenyl)pyruvate + L-Glutamate (R00734, EC 2.6.1.1, 2.6.1.9). Catalysed by aspartate aminotransferase: GCM10017668_42240; histidinol-phosphate aminotransferase: GCM10017668_14560, hisC (GCM10017668_16990), pat (GCM10017668_34470).
2) 3-(4-Hydroxyphenyl)pyruvate => Homogentisate. 3-(4-Hydroxyphenyl)pyruvate + Oxygen <=> Homogentisate + CO2 (R02521, EC 1.13.11.27). Catalysed by 4-hydroxyphenylpyruvate dioxygenase: hpd (GCM10017668_26170).
3) Homogentisate => 4-Maleylacetoacetate. Homogentisate + Oxygen <=> 4-Maleylacetoacetate (R02519, EC 1.13.11.5). Catalysed by homogentisate 1,2-dioxygenase: hmgA (GCM10017668_13010).
4) 4-Maleylacetoacetate => 4-Fumarylacetoacetate. Reaction R03181. No gene is listed for this step.
5) 4-Fumarylacetoacetate => Acetoacetate + Fumarate. Acetoacetate + Fumarate <=> 4-Fumarylacetoacetate + H2O (R01364, EC 3.7.1.2). Catalysed by fumarylacetoacetase: GCM10017668_41600.

Further reactions
- 5-Carboxymethyl-2-hydroxymuconate <=> 5-Carboxy-2-oxohept-3-enedioate (R04379, EC 5.3.3.10). Catalysed by 5-carboxymethyl-2-hydroxymuconate isomerase: GCM10017668_18720.
- L-Tyrosine => 3,4-Dihydroxy-L-phenylalanine. L-Tyrosine + Oxygen <=> 3,4-Dihydroxy-L-phenylalanine + H2O (R00731, EC 1.14.18.1). Catalysed by tyrosinase: GCM10017668_24010, GCM10017668_66110.
- 3,4-Dihydroxyphenylacetate => Homovanillate. S-Adenosyl-L-methionine + 3,4-Dihydroxyphenylacetate <=> S-Adenosyl-L-homocysteine + Homovanillate (R03304, EC 2.1.1.6). Catalysed by catechol O-methyltransferase: GCM10017668_19830.
- 5,6-Dihydroxyindole => Indole-5,6-quinone. 2 5,6-Dihydroxyindole + Oxygen <=> 2 Indole-5,6-quinone + 2 H2O (R04884, EC 1.14.18.1). Catalysed by tyrosinase: GCM10017668_24010, GCM10017668_66110.
- L-Tyrosine => Tyramine. L-Tyrosine <=> Tyramine + CO2 (R00736, EC 4.1.1.25). Catalysed by tyrosine decarboxylase / aspartate 1-decarboxylase: GCM10017668_02080.
- Maleylpyruvate <=> 3-Fumarylpyruvate (R03868, EC 5.2.1.4). Catalysed by maleylpyruvate isomerase: GCM10017668_15690.
- 4-Hydroxyphenylacetate => 3,4-Dihydroxyphenylacetate. 4-Hydroxyphenylacetate + Oxygen + NADH + H+ <=> 3,4-Dihydroxyphenylacetate + NAD+ + H2O (R02698, EC 1.14.14.9). Catalysed by anthranilate 3-monooxygenase (FAD) / 4-hydroxyphenylacetate 3-monooxygenase: GCM10017668_02130.
- L-Tyrosine => Dopaquinone. 3,4-Dihydroxy-L-phenylalanine + L-Tyrosine + Oxygen <=> Dopaquinone + 3,4-Dihydroxy-L-phenylalanine + H2O (R02078, EC 1.14.18.1). Catalysed by tyrosinase: GCM10017668_24010, GCM10017668_66110.
- Succinate semialdehyde => Succinate. Succinate semialdehyde + NAD+ + H2O <=> Succinate + NADH + H+ (R00713, EC 1.2.1.16). Catalysed by succinate-semialdehyde dehydrogenase / glutarate-semialdehyde dehydrogenase: gabD1 (GCM10017668_07980), gabD2 (GCM10017668_43290), ssdA (GCM10017668_62420), GCM10017668_64510.
- Succinate semialdehyde => Succinate. Succinate semialdehyde + NADP+ + H2O <=> Succinate + NADPH + H+ (R00714, EC 1.2.1.16, 1.2.1.79). Catalysed by succinate-semialdehyde dehydrogenase / glutarate-semialdehyde dehydrogenase: gabD1, gabD2, ssdA, GCM10017668_64510.
- Dopamine => 3-Methoxytyramine. S-Adenosyl-L-methionine + Dopamine <=> S-Adenosyl-L-homocysteine + 3-Methoxytyramine (R04301, EC 2.1.1.6). Catalysed by catechol O-methyltransferase: GCM10017668_19830.
- 3,4-Dihydroxymandelate <=> 3-Methoxy-4-hydroxymandelate. S-Adenosyl-L-methionine + 3,4-Dihydroxymandelate <=> S-Adenosyl-L-homocysteine + 3-Methoxy-4-hydroxymandelate (R04887, EC 2.1.1.6). Catalysed by catechol O-methyltransferase: GCM10017668_19830.
- L-Noradrenaline => L-Normetanephrine. S-Adenosyl-L-methionine + L-Noradrenaline <=> S-Adenosyl-L-homocysteine + L-Normetanephrine (R02534, EC 2.1.1.6). Catalysed by catechol O-methyltransferase: GCM10017668_19830.
- L-Adrenaline => L-Metanephrine. S-Adenosyl-L-methionine + L-Adrenaline <=> S-Adenosyl-L-homocysteine + L-Metanephrine (R02920, EC 2.1.1.6). Catalysed by catechol O-methyltransferase: GCM10017668_19830.
- 3-Hydroxyphenylacetate => 3,4-Dihydroxyphenylacetate. 3-Hydroxyphenylacetate + Oxygen + NADH + H+ <=> 3,4-Dihydroxyphenylacetate + NAD+ + H2O (R03299, EC 1.14.14.9). Catalysed by anthranilate 3-monooxygenase (FAD) / 4-hydroxyphenylacetate 3-monooxygenase: GCM10017668_02130.
- 3,4-Dihydroxyphenylethyleneglycol <=> 3,4-Dihydroxymandelaldehyde. 3,4-Dihydroxyphenylethyleneglycol + NAD+ <=> 3,4-Dihydroxymandelaldehyde + NADH + H+ (R04880, EC 1.1.1.1). Catalysed by S-(hydroxymethyl)glutathione dehydrogenase / alcohol dehydrogenase: GCM10017668_12910, GCM10017668_19480; alcohol dehydrogenase, propanol-preferring: GCM10017668_24470.
- 3,4-Dihydroxyphenylethyleneglycol => 3-Methoxy-4-hydroxyphenylethyleneglycol. S-Adenosyl-L-methionine + 3,4-Dihydroxyphenylethyleneglycol <=> S-Adenosyl-L-homocysteine + 3-Methoxy-4-hydroxyphenylethyleneglycol (R04881, EC 2.1.1.6). Catalysed by catechol O-methyltransferase: GCM10017668_19830.
